Pyruvate fermentation in Anoxybacillus thermarum

Class: Fermentation. Proteins placed by automatic annotation (unreviewed entries).

Sub-pathway: formate from pyruvate
Step 1 of 1: formate C-acetyltransferase (EC 2.3.1.54). Genes: LH47_00437 (A0A0D0QBP6)
  formate + acetyl-CoA = pyruvate + CoA [RHEA:11844]
